MapMan bin: RNA processing > messenger ribonucleoprotein particle (mRNP) > mRNP remodeling > DBP5/LOS4 ATP-dependent helicase
Species: Galdieria sulphuraria
Database: MapMan bin assignment (Mercator4 X4, Ensembl Plants 39)
Identifier: 16.9.2.1
Parent bin: RNA processing > messenger ribonucleoprotein particle (mRNP) > mRNP remodeling

Genes assigned to this bin (1):
- Gasu_34010 (ATP-dependent RNA helicase)
